# Cd34
Organism: Mus musculus (translated from human by orthology)
Identifier: Q64314
Protein name: Hematopoietic progenitor cell antigen CD34

Regulation collected from pathway and interaction resources:
Sell (L-selectin) acts on Cd34 [Baccin2019, CellChatDB, CellPhoneDB, HPMR, KEGG, Wang; PMID 7692600, 8977216, 12889478]
Prkcd (Protein kinase C delta type) acts on Cd34 [HPRD, PhosphoPoint; PMID 1694174]
Selp (P-selectin) acts on Cd34 [Baccin2019, CellPhoneDB; PMID 12189250]
Signalling regulators without a cited paper, each activates Cd34: Cxcl12, Myb [Wang]
Myb induces transcription of Cd34 [ExTRI, GEREDB, NTNU.Curated, RegNetwork, TRED, TRRUST, DoRothEA confidence A; PMID 7509358, 7523384, 8798443, 9766450]
Runx1 induces transcription of Cd34 [ExTRI, GOA, TRRUST, DoRothEA confidence D; PMID 21873977, 23974199]
Ar (Androgen receptor) regulates transcription of Cd34 [HTRIdb; PMID 20610535]
Sp1 induces transcription of Cd34 [ExTRI, GEREDB, SIGNOR; PMID 10989198]
Tal1 (T-cell acute lymphocytic leukemia protein 1 homolog) represses transcription of Cd34 [ARACNe-GTEx, ENCODE-distal, PAZAR, TRRUST, DoRothEA confidence A; PMID 14715640]
Phosphorylation at Ser313 by Prkca [PhosphoSite]
Phosphorylation at Ser337 by Prkca [PhosphoSite]
Phosphorylation at Ser338 by Prkca [PhosphoSite]
Phosphorylation at Ser343 by Akt2 [PhosphoSite]; Prkca [PhosphoSite]
Phosphorylation at Ser371 by Prkca [PhosphoSite]